One subsystem of 280871.6 (emmamglass/ProbioticsAndWomensHealth), a genome-scale metabolic model of Mycolicibacterium llatzerense: 12 reactions and 43 genes.
The model file names no subsystems; reactions are grouped by the subsystem or pathway that their identifiers have in BiGG, VMH, KEGG or MetaCyc, so a group may be only a fragment of its pathway.
Identifiers like mft:XA26_34420 are KEGG genes, often of other species, which seem to stand in for this genome's matching genes.

- D-threo-Isocitric acid ⇌ Glyoxalate + Succinate in the cytosol. ICL (EC 4.1.3.1), encoded by mft:XA26_34420 or msal:DSM43276_03933.
- NAD + Glycolate ⇌ NADH + Glyoxalate + H+ in the cytosol. Glycolate dehydrogenase (NAD) (EC 1.1.1.26, 1.1.1.29, 1.1.99.14), encoded by mmi:MMAR_0531.
- Oxalate + H+ → CO2 + Formate in the cytosol. Oxalate Decarboxylase (EC 4.1.1.2), encoded by myv:G155_26025 or msal:DSM43276_04589 or rpt:Rpal_1526.
- NAD + Formate → NADH + CO2 in the cytosol. Nad+ Oxidoreductase (EC 1.17.1.9, 1.2.1.2), encoded by mrh:MycrhN_3750 or art:Arth_3721 or msm:MSMEG_3521 or mvq:MYVA_4223 or atu:Atu1548 or mmed:Mame_01323 or rpi:Rpic_4643.
- H2O + 10-Formyltetrahydrofolate ⇌ Formate + H+ + Tetrahydrofolate in the cytosol. Formyltetrahydrofolate Hydrolase (EC 3.5.1.10), encoded by myn:MyAD_14165.
- Glycine + Tetrahydrofolate + NAD ⇌ 5-10-Methylenetetrahydrofolate + NADH + CO2 + NH3 in the cytosol. Aminomethyltransferase (EC 1.4.4.2, 1.8.1.4, 2.1.2.10), encoded by cox:E0W60_31765 or mtim:DIR46_25620 or tpe:Tpen_1824 or nbr:O3I_019205 or cthm:CFE_2278 or myv:G155_18300 or mop:Mesop_5745 or mgro:FZ046_19865 or mmas:MYMAC_006077 or mcht:MCHIJ_37520 or sace:GIY23_15780 or mll:B1R94_03765.
- (R)-3-Hydroxybutanoyl-CoA ⇌ H2O + Crotonyl-CoA in the cytosol. (3R)-3-Hydroxybutanoyl-CoA hydro-lyase (EC 4.2.1.55), encoded by mxa:MXAN_3019 or chq:AQ619_03860 or dwd:DSCW_55620.
- Ethylmalonyl-CoA ⇌ (2R)-ethylmalonyl-CoA in the cytosol. (2S)-ethylmalonyl-CoA epimerase (EC 5.1.99.1), encoded by mmc:Mmcs_2857 or esi:Exig_0537 or mhas:MHAS_02682 or cap:CLDAP_02760.
- 2-Phosphoglycolate + H2O → Phosphate + Glycolate in the cytosol. Phosphoglycolate Phosphatase, Glyoxysomal (EC 3.1.3.18), encoded by mrh:MycrhN_4452 or cgy:CGLY_10085.
- Glycolate + O2 → H2O2 + Glyoxalate in the cytosol. (S)-2-Hydroxy-Acid Oxidase (EC 1.1.3.15), encoded by dao:Desac_0637 or mdx:BTO20_34905 or keb:GXN75_03130 or mgo:AFA91_15345.
- L-erythro-3-Methylmalyl-CoA ⇌ H2O + Mesaconyl-CoA in the cytosol. rxn03440 (EC 4.2.1.148), encoded by cyy:CPC19_06535.
- 2 H2O2 → 2 H2O + O2 in the cytosol. CAT (EC 1.11.1.21, 1.11.1.6), encoded by scya:EJ357_38980 or mye:AB431_12780 or rsa:RSal33209_0845.

Genes: cox:E0W60_31765, mtim:DIR46_25620, tpe:Tpen_1824, nbr:O3I_019205, cthm:CFE_2278, myv:G155_18300, mop:Mesop_5745, mgro:FZ046_19865, mmas:MYMAC_006077, mcht:MCHIJ_37520, sace:GIY23_15780, mll:B1R94_03765, mft:XA26_34420, msal:DSM43276_03933, myv:G155_26025, msal:DSM43276_04589, rpt:Rpal_1526, mrh:MycrhN_3750, art:Arth_3721, msm:MSMEG_3521, mvq:MYVA_4223, atu:Atu1548, mmed:Mame_01323, rpi:Rpic_4643, dao:Desac_0637, mdx:BTO20_34905, keb:GXN75_03130, mgo:AFA91_15345, mxa:MXAN_3019, chq:AQ619_03860, dwd:DSCW_55620, myn:MyAD_14165, mmc:Mmcs_2857, esi:Exig_0537, mhas:MHAS_02682, cap:CLDAP_02760, mrh:MycrhN_4452, cgy:CGLY_10085, cyy:CPC19_06535, scya:EJ357_38980, mye:AB431_12780, rsa:RSal33209_0845, mmi:MMAR_0531

Subsystem: Glyoxylate and dicarboxylate metabolism